L-methionine biosynthesis via de novo pathway in Amycolatopsis saalfeldensis

Class: Amino-acid biosynthesis. Proteins placed by automatic annotation (unreviewed entries).

Sub-pathway: L-homoserine from L-aspartate
Step 1 of 3: aspartate kinase (EC 2.7.2.4). Genes: SAMN04489732_12368 (A0A1H8YLL8)
  L-aspartate + ATP = 4-phospho-L-aspartate + ADP [RHEA:23776]
Step 2 of 3: aspartate-semialdehyde dehydrogenase (EC 1.2.1.11). Genes: asd (SAMN04489732_12367, A0A1H8YLR3)
  L-aspartate 4-semialdehyde + phosphate + NADP(+) = 4-phospho-L-aspartate + NADPH + H(+) [RHEA:24284]
Step 3 of 3: homoserine dehydrogenase (EC 1.1.1.3). Genes: SAMN04489732_101399 (A0A1H8QL22)
  L-homoserine + NAD(+) = L-aspartate 4-semialdehyde + NADH + H(+) [RHEA:15757]
  L-homoserine + NADP(+) = L-aspartate 4-semialdehyde + NADPH + H(+) [RHEA:15761]

Sub-pathway: L-methionine from L-homocysteine (MetE route)
Step 1 of 1: 5-methyltetrahydropteroyltriglutamate--homocysteine S-methyltransferase (EC 2.1.1.14). Genes: metE (SAMN04489732_109202, A0A1H8XY78)
  5-methyltetrahydropteroyltri-L-glutamate + L-homocysteine = tetrahydropteroyltri-L-glutamate + L-methionine [RHEA:21196]

Sub-pathway: L-methionine from L-homocysteine (MetH route)
Step 1 of 1: methionine synthase (EC 2.1.1.13). Genes: SAMN04489732_103186 (A0A1H8UD95)
  (6S)-5-methyl-5,6,7,8-tetrahydrofolate + L-homocysteine = (6S)-5,6,7,8-tetrahydrofolate + L-methionine [RHEA:11172]

Sub-pathway: O-acetyl-L-homoserine from L-homoserine
Step 1 of 1: homoserine O-acetyltransferase (EC 2.3.1.31). Genes: metXA (SAMN04489732_101519, A0A1H8QXW6)
  L-homoserine + acetyl-CoA = O-acetyl-L-homoserine + CoA [RHEA:13701]
